Toll Like Receptor 7/8 (TLR7/8) Cascade

Organism: Saccharomyces cerevisiae
Source: Reactome R-SCE-168181; GO: toll-like receptor signaling pathway (GO:0002224)

Inferred computationally, by protein orthology, from the curated human pathway; names of forms and residue numbers follow that pathway's proteins.

Part of: Toll-like Receptor Cascades
Sub-pathways:
- MyD88 dependent cascade initiated on endosome

References, PMID: 32433612, 14976262, 14976261, 11812998, 12032557, 23123977, 15665823

Genes (sub-pathways included) (17): ACA1, CST6, GCN4, HOG1, MKK1, MKK2, MSG5, PBS2, PPH21, PPH22, RTS1, SDP1, SKO1, SLT2, STE7, TPD3, YPK3